Pathway: O-Antigen nucleotide sugar biosynthesis - Bacillus bombysepticus
KEGG pathway bby00541
Organism: Bacillus bombysepticus (Prokaryotes > Bacteria > Bacilli > Bacillus)
Projected from a reference pathway through KEGG orthologs, so not all of it need apply to this organism.
Class: Metabolism > Glycan biosynthesis and metabolism

## dTDP-L-Rha biosynthesis, Glc-1P => dTDP-L-Rha (module M00793, complete in this genome)
Step 1: D-Glucose 1-phosphate => dTDP-glucose. dTTP + D-Glucose 1-phosphate <=> Diphosphate + dTDP-glucose (R02328, EC 2.7.7.24). Catalysed by glucose-1-phosphate thymidylyltransferase: CY96_05285.
Step 2: dTDP-glucose => dTDP-4-oxo-6-deoxy-D-glucose. dTDP-glucose <=> dTDP-4-oxo-6-deoxy-D-glucose + H2O (R06513, EC 4.2.1.46). Catalysed by dTDP-glucose 4,6-dehydratase: CY96_05295.
Step 3: dTDP-4-oxo-6-deoxy-D-glucose <=> dTDP-4-dehydro-beta-L-rhamnose (R06514, EC 5.1.3.13). Catalysed by dTDP-4-dehydrorhamnose 3,5-epimerase: CY96_05290.
Step 4: dTDP-4-dehydro-beta-L-rhamnose => dTDP-L-rhamnose. dTDP-L-rhamnose + NADP+ <=> dTDP-4-dehydro-beta-L-rhamnose + NADPH + H+ (R02777, EC 1.1.1.133). Catalysed by dTDP-4-dehydrorhamnose reductase: CY96_05300.

## CDP-Abe biosynthesis, Glc-1P => CDP-Abe (module M01030, partly present)
Step 1: D-Glucose 1-phosphate <=> CDP-glucose. CTP + D-Glucose 1-phosphate <=> Diphosphate + CDP-glucose (R00956, EC 2.7.7.33). Catalysed by glucose-1-phosphate cytidylyltransferase: CY96_15835, CY96_16540.
Step 2: CDP-glucose => CDP-4-dehydro-6-deoxy-D-glucose. CDP-glucose <=> CDP-4-dehydro-6-deoxy-D-glucose + H2O (R02426, EC 4.2.1.45). Catalysed by CDP-glucose 4,6-dehydratase: CY96_15840, CY96_16555.
Step 3: CDP-4-dehydro-6-deoxy-D-glucose => CDP-4-dehydro-3,6-dideoxy-D-glucose. Reaction R03391 or R03392. No gene is listed for this step.
Step 4: CDP-4-dehydro-3,6-dideoxy-D-glucose => CDP-abequose. Reaction R08711. No gene is listed for this step.

## Further reactions
  UDP-N-acetyl-alpha-D-glucosamine => UDP-2-acetamido-2,6-dideoxy-beta-L-arabino-hexos-4-ulose. UDP-N-acetyl-alpha-D-glucosamine <=> UDP-2-acetamido-2,6-dideoxy-beta-L-arabino-hexos-4-ulose + H2O (R09697, EC 4.2.1.115). Catalysed by UDP-N-acetylglucosamine 4,6-dehydratase: CY96_17855.
  UDP-glucose => UDP-glucuronate. UDP-glucose + H2O + 2 NAD+ <=> UDP-glucuronate + 2 NADH + 2 H+ (R00286, EC 1.1.1.22). Catalysed by UDPglucose 6-dehydrogenase: CY96_28525, CY96_25055, CY96_25425.
  UDP-N-acetyl-alpha-D-glucosamine => UDP-N-acetyl-2-amino-2-deoxy-D-glucuronate. UDP-N-acetyl-alpha-D-glucosamine + 2 NAD+ + H2O <=> UDP-N-acetyl-2-amino-2-deoxy-D-glucuronate + 2 NADH + 2 H+ (R00421, EC 1.1.1.136). Catalysed by UDP-N-acetyl-D-glucosamine dehydrogenase: CY96_01590.
  UDP-2-acetamido-4-dehydro-2,6-dideoxyglucose => UDP-2-acetamido-2,6-dideoxy-alpha-D-glucose. UDP-2-acetamido-4-dehydro-2,6-dideoxyglucose + NADPH + H+ <=> UDP-2-acetamido-2,6-dideoxy-alpha-D-glucose + NADP+ (R12556, EC 1.1.1.-). Catalysed by UDP-4-keto-6-deoxy-GlcNAc-4-reductase: CY96_17850.
  UDP-N-acetyl-alpha-D-glucosamine <=> UDP-N-acetyl-D-mannosamine (R00420, EC 5.1.3.14). Catalysed by UDP-N-acetylglucosamine 2-epimerase (non-hydrolysing): CY96_25050.
  D-Mannose 1-phosphate <=> GDP-mannose. GTP + D-Mannose 1-phosphate <=> Diphosphate + GDP-mannose (R00885, EC 2.7.7.13). Catalysed by mannose-1-phosphate guanylyltransferase: CY96_25410.
  D-Glucose 1-phosphate <=> UDP-glucose. UTP + D-Glucose 1-phosphate <=> Diphosphate + UDP-glucose (R00289, EC 2.7.7.9). Catalysed by UTP--glucose-1-phosphate uridylyltransferase: CY96_28530, CY96_25460, CY96_23765.
  N-Acetyl-alpha-D-glucosamine 1-phosphate => UDP-N-acetyl-alpha-D-glucosamine. UTP + N-Acetyl-alpha-D-glucosamine 1-phosphate <=> Diphosphate + UDP-N-acetyl-alpha-D-glucosamine (R00416, EC 2.7.7.23). Catalysed by bifunctional UDP-N-acetylglucosamine pyrophosphorylase / glucosamine-1-phosphate N-acetyltransferase: CY96_26835.

## Other genes on the map
  CY96_00720: UDP-glucose 4-epimerase [K01784; EC 5.1.3.2]
  CY96_26365: UDP-galactose-4-epimerase [K01784; EC 5.1.3.2]
  CY96_25440: capsular biosynthesis protein CpsI [K08679; EC 5.1.3.6]
  CY96_25375: mannose-6-phosphate isomerase [K01809; EC 5.3.1.8]
  CY96_25405: mannose-6-phosphate isomerase [K01809; EC 5.3.1.8]

## Modules complete in this genome
  dTDP-L-Rha biosynthesis, Glc-1P => dTDP-L-Rha (M00793)
  UDP-QuiNAc biosynthesis, UDP-GlcNAc => UDP-QuiNAc (M01009)
  UDP-XylNAc biosynthesis, UDP-GlcNAc => UDP-XylNAc (M01005)
